SEC14L1
Organism: Homo sapiens

Predicted complexes listed under this subunit:
- INSIG1, CDH13, SEC14L1 [hu.MAP3]
- NCR3LG1, SEC14L1, C2CD2 [hu.MAP2]